Purine nucleoside salvage in Maudiozyma barnettii

Class: Purine metabolism. Proteins placed by automatic annotation (unreviewed entries).

Member: purine-nucleoside phosphorylase (EC 2.4.2.1). Genes: KABA2_03S09438 (A0A8H2ZGX2)
  a purine D-ribonucleoside + phosphate = a purine nucleobase + alpha-D-ribose 1-phosphate [RHEA:19805]
